Propanoyl-CoA degradation in Paracoccus tegillarcae

Class: Metabolic intermediate metabolism. Proteins placed by automatic annotation (unreviewed entries).

Sub-pathway: succinyl-CoA from propanoyl-CoA
Step 1 of 3: propionyl-CoA carboxylase (EC 6.4.1.3). Genes: CUV01_01330 (A0A2K9EFW2)
  propanoyl-CoA + hydrogencarbonate + ATP = (S)-methylmalonyl-CoA + ADP + phosphate + H(+) [RHEA:23720]
